# Cytoskeleton organisation > microfilament network > actin polymerisation > formin actin filament elongation factor activities > group-I formin

Organism: Punica granatum
Source: MapMan bin assignment (PLAZA 5.0)

Genes assigned to this bin (9):
PGR102G1998 PGR083G1629 PGR119G1639 PGR142G1999 PGR004G2734 PGR083G1923 PGR083G1103 PGR083G1534 PGR042G0374

Identifier: 20.2.2.6.1
Parent bin: Cytoskeleton organisation > microfilament network > actin polymerisation > formin actin filament elongation factor activities
